Pathway: Arginine and proline metabolism - Garra rufa (doctor fish)
KEGG pathway grf00330
Organism: Garra rufa (doctor fish) (Eukaryotes > Animals > Fishes > Cypriniformes)
The steps and any description are KEGG's general ones. This genome's genes are matched to them by orthology.
Class: Metabolism > Amino acid metabolism

Creatine pathway (module M00047, complete in this genome):
(1) L-Arginine <=> Guanidinoacetate. L-Arginine + Glycine <=> L-Ornithine + Guanidinoacetate (R00565, EC 2.1.4.1). Catalysed by glycine amidinotransferase: gatm (141345558).
(2) Guanidinoacetate => Creatine. S-Adenosyl-L-methionine + Guanidinoacetate <=> S-Adenosyl-L-homocysteine + Creatine (R01883, EC 2.1.1.2). Catalysed by guanidinoacetate N-methyltransferase: gamt (141294260).
(3) Creatine => Phosphocreatine. ATP + Creatine <=> ADP + Phosphocreatine (R01881, EC 2.7.3.2). Catalysed by creatine kinase: ckmt2a (141299578), ckmt1 (141302150), ckba (141325475), ckmt2b (141335673), ckbb (141348686); creatine kinase M-type: ckmb (141284254), ckma (141334529), 141338306.
(4) Phosphocreatine => Creatinine. Phosphocreatine <=> Creatinine + Orthophosphate (R07420). Non-enzymatic.

Proline biosynthesis, glutamate => proline (module M00015, complete in this genome):
(1) L-Glutamate => L-Glutamyl 5-phosphate. ATP + L-Glutamate <=> ADP + L-Glutamyl 5-phosphate (R00239, EC 2.7.2.11). Catalysed by delta-1-pyrroline-5-carboxylate synthetase: aldh18a1 (141298212).
(2) L-Glutamyl 5-phosphate => L-Glutamate 5-semialdehyde. L-Glutamate 5-semialdehyde + Orthophosphate + NADP+ <=> L-Glutamyl 5-phosphate + NADPH + H+ (R03313, EC 1.2.1.41). Catalysed by delta-1-pyrroline-5-carboxylate synthetase: aldh18a1.
(3) L-Glutamate 5-semialdehyde <=> (S)-1-Pyrroline-5-carboxylate. L-Glutamate 5-semialdehyde <=> (S)-1-Pyrroline-5-carboxylate + H2O (R03314). Non-enzymatic.
(4) (S)-1-Pyrroline-5-carboxylate <=> L-Proline. L-Proline + NADP+ <=> (S)-1-Pyrroline-5-carboxylate + NADPH + H+ (R01251, EC 1.5.1.2). Catalysed by pyrroline-5-carboxylate reductase: pycr3 (141283471), pycr1b (141293755), pycr1a (141337707).

Polyamine biosynthesis, arginine => ornithine => putrescine (module M00134, complete in this genome):
(1) L-Arginine => L-Ornithine. L-Arginine + H2O <=> L-Ornithine + Urea (R00551, EC 3.5.3.1). Catalysed by arginase: arg1 (141297291), arg2 (141325255), 141325260.
(2) L-Ornithine => Putrescine. L-Ornithine <=> Putrescine + CO2 (R00670, EC 4.1.1.17). Catalysed by ornithine decarboxylase: odc1 (141336470).

Proline degradation, proline => glutamate (module M00970, complete in this genome):
(1) L-Proline => (S)-1-Pyrroline-5-carboxylate. L-Proline + Quinone <=> (S)-1-Pyrroline-5-carboxylate + Hydroquinone (R01253, EC 1.5.5.2). Catalysed by proline dehydrogenase: 141292716.
(2) (S)-1-Pyrroline-5-carboxylate <=> L-Glutamate 5-semialdehyde. L-Glutamate 5-semialdehyde <=> (S)-1-Pyrroline-5-carboxylate + H2O (R03314). Non-enzymatic.
(3) L-Glutamate 5-semialdehyde => L-Glutamate. L-Glutamate 5-semialdehyde + NADP+ + H2O <=> L-Glutamate + NADPH + H+ (R13148, EC 1.2.1.88). Catalysed by 1-pyrroline-5-carboxylate dehydrogenase: aldh4a1 (141293822).

Polyamine biosynthesis, arginine => agmatine => putrescine => spermidine (module M00133, partly present):
(1) L-Arginine => Agmatine. Reaction R00566. No gene is listed for this step.
(2) Agmatine => Putrescine. Reaction R01157. No gene is listed for this step.
(3) New starting compound: S-Adenosyl-L-methionine => S-Adenosylmethioninamine. S-Adenosyl-L-methionine + H+ <=> S-Adenosylmethioninamine + CO2 (R00178, EC 4.1.1.50). Catalysed by S-adenosylmethionine decarboxylase: amd1 (141283476).
(4) S-Adenosylmethioninamine + Putrescine => Spermidine. S-Adenosylmethioninamine + Putrescine <=> 5'-Methylthioadenosine + Spermidine (R01920, EC 2.5.1.16). Catalysed by spermidine synthase: srm (141291347).

GABA biosynthesis, eukaryotes, putrescine => GABA (module M00135, partly present):
(1) Putrescine => N-Acetylputrescine. Reaction R01156. No gene is listed for this step.
(2) N-Acetylputrescine => N4-Acetylaminobutanal. N-Acetylputrescine + H2O + Oxygen <=> N4-Acetylaminobutanal + Ammonia + Hydrogen peroxide (R04025, EC 1.4.3.4). Catalysed by monoamine oxidase: maoa (141340710).
(3) N4-Acetylaminobutanal => 4-Acetamidobutanoate. N4-Acetylaminobutanal + NAD+ + H2O <=> 4-Acetamidobutanoate + NADH + H+ (R05050, EC 1.2.1.3). Catalysed by aldehyde dehydrogenase (NAD+): aldh3a2a (141284522), aldh3a1 (141284865), aldh3a2b (141292474), aldh2.2 (141334359), aldh16a1 (141335134); aldehyde dehydrogenase family 9 member A1: aldh9a1a.1 (141286771), aldh9a1b (141345033); aldehyde dehydrogenase family 7 member A1: aldh7a1 (141299691).
(4) 4-Acetamidobutanoate => 4-Aminobutanoate. Reaction R01987. No gene is listed for this step.

Further reactions:
  (S)-1-Pyrroline-5-carboxylate <=> L-Proline. L-Proline + NAD+ <=> (S)-1-Pyrroline-5-carboxylate + NADH + H+ (R01248, EC 1.5.1.2). Catalysed by pyrroline-5-carboxylate reductase: pycr3, pycr1b, pycr1a.
  L-Arginine => N(omega)-Hydroxyarginine. L-Arginine + Oxygen + NADPH + H+ <=> N(omega)-Hydroxyarginine + NADP+ + H2O (R00558, EC 1.14.13.39). Catalysed by nitric-oxide synthase, brain: nos1 (141334580).
  N(omega)-Hydroxyarginine => Nitric oxide. NADPH + 2 N(omega)-Hydroxyarginine + 2 Oxygen + H+ <=> NADP+ + 2 Nitric oxide + 2 L-Citrulline + 2 H2O (R00111, EC 1.14.13.39). Catalysed by nitric-oxide synthase, brain: nos1.
  4-Guanidinobutanoate <=> 4-Aminobutanoate. 4-Guanidinobutanoate + H2O <=> 4-Aminobutanoate + Urea (R01990, EC 3.5.3.7). Catalysed by taurocyamine/4-guanidinobutanoate/3-guanidinopropanoate hydrolase: agmat (141290425).
  4-Aminobutanoate => 4-Guanidinobutanoate. L-Arginine + 4-Aminobutanoate <=> L-Ornithine + 4-Guanidinobutanoate (R01989, EC 2.1.4.1). Catalysed by glycine amidinotransferase: gatm.
  4-Aminobutanoate => Homocarnosine. Homocarnosine + H2O <=> 4-Aminobutanoate + L-Histidine (R01992, EC 3.4.13.18). Catalysed by cytosolic nonspecific dipeptidase: cndp2 (141289596).
  Putrescine => 4-Aminobutyraldehyde. Putrescine + Oxygen + H2O <=> 4-Aminobutyraldehyde + Ammonia + Hydrogen peroxide (R01151, EC 1.4.3.22). Catalysed by diamine oxidase: aoc1 (141300562).
  4-Aminobutyraldehyde => 4-Aminobutanoate. 4-Aminobutyraldehyde + NADP+ + H2O <=> 4-Aminobutanoate + NADPH + H+ (R01986, EC 1.2.1.3). Catalysed by aldehyde dehydrogenase (NAD+): aldh3a2a, aldh3a1, aldh3a2b, aldh2.2, aldh16a1; aldehyde dehydrogenase family 9 member A1: aldh9a1a.1, aldh9a1b; aldehyde dehydrogenase family 7 member A1: aldh7a1.
  4-Aminobutyraldehyde => 4-Aminobutanoate. 4-Aminobutyraldehyde + NAD+ + H2O <=> 4-Aminobutanoate + NADH + H+ (R02549, EC 1.2.1.3). Catalysed by aldehyde dehydrogenase (NAD+): aldh3a2a, aldh3a1, aldh3a2b, aldh2.2, aldh16a1; aldehyde dehydrogenase family 9 member A1: aldh9a1a.1, aldh9a1b; aldehyde dehydrogenase family 7 member A1: aldh7a1.
  S-Adenosylmethioninamine + Spermidine => Spermine. S-Adenosylmethioninamine + Spermidine <=> 5'-Methylthioadenosine + Spermine (R02869, EC 2.5.1.22). Catalysed by spermine synthase: sms (141292703).
  L-Glutamate 5-semialdehyde => L-Glutamate. L-Glutamate 5-semialdehyde + NAD+ + H2O <=> L-Glutamate + NADH + H+ (R00245, EC 1.2.1.88). Catalysed by 1-pyrroline-5-carboxylate dehydrogenase: aldh4a1.
  (S)-1-Pyrroline-5-carboxylate => L-Glutamate. (S)-1-Pyrroline-5-carboxylate + NAD+ + 2 H2O <=> L-Glutamate + NADH + H+ (R00707, EC 1.2.1.88). Catalysed by 1-pyrroline-5-carboxylate dehydrogenase: aldh4a1.
  L-Proline => Hydroxyproline. L-Proline + 2-Oxoglutarate + Oxygen <=> Hydroxyproline + Succinate + CO2 (R01252, EC 1.14.11.2). Catalysed by prolyl 4-hydroxylase: p4ha3 (141284973), p4ha2 (141292212), p4ha1a (141297288), 141344465, 141344467.
  Hydroxyproline => L-1-Pyrroline-3-hydroxy-5-carboxylate. Hydroxyproline + Quinone <=> L-1-Pyrroline-3-hydroxy-5-carboxylate + Hydroquinone (R03295, EC 1.5.5.3). Catalysed by hydroxyproline dehydrogenase: prodh2 (141298204).
  L-1-Pyrroline-3-hydroxy-5-carboxylate => Hydroxyproline. Hydroxyproline + NAD+ <=> L-1-Pyrroline-3-hydroxy-5-carboxylate + NADH + H+ (R03291, EC 1.5.1.2). Catalysed by pyrroline-5-carboxylate reductase: pycr3, pycr1b, pycr1a.
  L-1-Pyrroline-3-hydroxy-5-carboxylate => Hydroxyproline. Hydroxyproline + NADP+ <=> L-1-Pyrroline-3-hydroxy-5-carboxylate + NADPH + H+ (R03293, EC 1.5.1.2). Catalysed by pyrroline-5-carboxylate reductase: pycr3, pycr1b, pycr1a.
  L-4-Hydroxyglutamate semialdehyde => L-erythro-4-Hydroxyglutamate. L-erythro-4-Hydroxyglutamate + NADH + H+ <=> L-4-Hydroxyglutamate semialdehyde + NAD+ + H2O (R05051, EC 1.2.1.88). Catalysed by 1-pyrroline-5-carboxylate dehydrogenase: aldh4a1.
  L-erythro-4-Hydroxyglutamate => (4R)-4-Hydroxy-2-oxoglutarate. L-erythro-4-Hydroxyglutamate + 2-Oxoglutarate <=> (4R)-4-Hydroxy-2-oxoglutarate + L-Glutamate (R05052, EC 2.6.1.1). Catalysed by aspartate aminotransferase, cytoplasmic: got1l1 (141300439), got1 (141325190); aspartate aminotransferase, mitochondrial: got2b (141331088), 141345467, got2a (141345486).
  (4R)-4-Hydroxy-2-oxoglutarate => Glyoxylate + Pyruvate. (4R)-4-Hydroxy-2-oxoglutarate <=> Pyruvate + Glyoxylate (R00471, EC 4.1.3.16). Catalysed by 4-hydroxy-2-oxoglutarate aldolase: hoga1 (141339230).
  L-1-Pyrroline-3-hydroxy-5-carboxylate => L-erythro-4-Hydroxyglutamate. L-1-Pyrroline-3-hydroxy-5-carboxylate + NAD+ + 2 H2O <=> L-erythro-4-Hydroxyglutamate + NADH + H+ (R04444, EC 1.2.1.88). Catalysed by 1-pyrroline-5-carboxylate dehydrogenase: aldh4a1.
  L-1-Pyrroline-3-hydroxy-5-carboxylate => L-erythro-4-Hydroxyglutamate. L-1-Pyrroline-3-hydroxy-5-carboxylate + NADP+ + 2 H2O <=> L-erythro-4-Hydroxyglutamate + NADPH + H+ (R04445, EC 1.2.1.88). Catalysed by 1-pyrroline-5-carboxylate dehydrogenase: aldh4a1.
  D-Proline => 1-Pyrroline-2-carboxylate. D-Proline + Oxygen <=> 1-Pyrroline-2-carboxylate + Hydrogen peroxide (R02894, EC 1.4.3.3). Catalysed by D-amino-acid oxidase: dao.3 (141335156), 141335157.
  Peptide => L-Proline. Peptide + H2O <=> L-Proline + Peptide (R00135, EC 3.4.11.5). Catalysed by cytosol aminopeptidase: lap3 (141337125).
  trans-3-Hydroxy-L-proline => 1-Pyrroline-2-carboxylate. trans-3-Hydroxy-L-proline <=> 1-Pyrroline-2-carboxylate + H2O (R04374, EC 4.2.1.77). Catalysed by trans-L-3-hydroxyproline dehydratase: l3hypdh (141348390).

Modules complete in this genome:
  Polyamine biosynthesis, arginine => ornithine => putrescine (M00134)
  Creatine pathway (M00047)
  Proline biosynthesis, glutamate => proline (M00015)
  Proline degradation, proline => glutamate (M00970)
